# External stimuli response > symbiont > symbiosis signalling pathway > transcription factor (NIN)

Organism: Zostera marina
Source: MapMan bin assignment (PLAZA 5.0)

Genes assigned to this bin (2):
- Zosma04g02030
- Zosma03g27970

Identifier: 26.10.1.8
Parent bin: External stimuli response > symbiont > symbiosis signalling pathway
